L-phenylalanine degradation in Asanoa ferruginea

Class: Amino-acid degradation. Proteins placed by automatic annotation (unreviewed entries).

Other members. Genes: DFJ67_2634 (A0A3D9ZHA9)
